Protein pupylation in Mycolicibacterium chitae

Class: Protein modification. Proteins placed by automatic annotation (unreviewed entries).

Other members. Genes: pafA (NCTC10485_02502, A0A448I6T2)
